MapMan bin: External stimuli response > drought > stomatal closure signalling > calcium sensor (CAS)
Species: Populus trichocarpa
Database: MapMan bin assignment (PLAZA 5.0)
Identifier: 26.5.1.2
Parent bin: External stimuli response > drought > stomatal closure signalling

Genes assigned to this bin (1):
- LOC18105685 (calcium sensing receptor, chloroplastic)
